Free fatty acid receptors

Organism: Gallus gallus
Source: Reactome R-GGA-444209

Inferred computationally, by protein orthology, from the curated human pathway; names of forms and residue numbers follow that pathway's proteins.

References, PMID: 15684720, 17052194, 19630535

Part of: Class A/1 (Rhodopsin-like receptors)

Steps (the source gives no order):

Step 1: Receptor FFAR2 binds carboxylates
LOC112531260(1-330) [plasma membrane] + FFAR2 ligands [extracellular region] -> FFAR2:FFAR2 ligands [plasma membrane]
Where:
  FFAR2 ligands = any of CH3COO-, C2H5COO-, BUT, Valerate, HXA, HCOOH
  CH3COO- = acetic acid
  C2H5COO- = propionic acid
  BUT = butyrate
  HXA = hexanoate
  HCOOH = formate
  FFAR2:FFAR2 ligands = complex of LOC112531260(1-330), FFAR2 ligands
References, PMID: 12496283
Leads on, in another pathway, to: Liganded Gq-activating GPCRs bind inactive heterotrimeric Gq (in G alpha (q) signalling events)

Step 2: Receptor FFAR3 binds carboxylates
FFAR3 ligands [extracellular region] + Homologues of FFAR3 [plasma membrane] -> FFAR3:FFAR3 ligands [plasma membrane]
Where:
  FFAR3 ligands = any of BUT, C2H5COO-, Valerate, CH3COO-, HCOOH
  Homologues of FFAR3 = any of LOC112531260(1-346), A0A8V0XK43, A0A8V0XN90, FFAR2L7, GR42L6, LOC121107853, LOC430746, LOC112531231, LOC107049761
  FFAR3:FFAR3 ligands = complex of FFAR3 ligands, Homologues of FFAR3
References, PMID: 12496283
Leads on, in another pathway, to: Liganded Gq-activating GPCRs bind inactive heterotrimeric Gq (in G alpha (q) signalling events)

Members (9): A0A8V0XK43, A0A8V0XN90, FFAR2L7, GR42L6, LOC107049761, LOC112531231, LOC112531260, LOC121107853, LOC430746